XMP biosynthesis via de novo pathway in Blattabacterium cuenoti STAT

Class: Purine metabolism. Proteins placed by automatic annotation (unreviewed entries).

Sub-pathway: XMP from IMP
Step 1 of 1: IMP dehydrogenase (EC 1.1.1.205). Genes: guaB (STAT_477, A0A224ABW1)
  IMP + NAD(+) + H2O = XMP + NADH + H(+) [RHEA:11708]
